Alanine, aspartate and glutamate metabolism in Polaribacter sp. MED152
Subsystem of Path2Models BMID000000142142, a genome-scale metabolic model of Polaribacter sp. MED152. It holds 27 reactions and 26 genes.
The model assigns no subsystems; reactions are grouped by the KEGG pathway of their KEGG reaction, so a group may be only a fragment of its pathway. Arrows are two-way because the pipeline did not curate directions.

- H2O + L-glutamine zwitterion + 5-phosphoribosyl diphosphate ⇌ diphosphate(3-) + 5-phosphonato-D-ribosylaminium(1-) + L-glutamate in the intracellular. 5-phosphoribosylamine:diphosphate phospho-alpha-D-ribosyltransferase (glutamate-amidating) (EC 2.4.2.14), encoded by MED152_07785.
- H2O + 2 ATP + L-glutamine zwitterion + bicarbonate ⇌ 2 H(+) + carbamoyl phosphate(2-) + 2 ADP + L-glutamate + phosphate in the intracellular. hydrogen-carbonate:L-glutamine amido-ligase (ADP-forming, carbamate-phosphorylating) (EC 6.3.5.5), encoded by MED152_12619 or MED152_13319.
- H(+) + N-carbamoyl-L-aspartate(2-) + phosphate ⇌ carbamoyl phosphate(2-) + L-aspartate(1-) in the intracellular. carbamoyl-phosphate:L-aspartate carbamoyltransferase (EC 2.1.3.2), encoded by MED152_13089.
- H(+) + IMP(2-) + L-aspartate(1-) + GTP ⇌ 2 H(+) + GDP(2-) + N(6)-(1,2-dicarboxylatoethyl)-AMP(4-) + phosphate in the intracellular. IMP:L-aspartate ligase (GDP-forming) (EC 6.3.4.4), encoded by MED152_01935.
- AMP + fumarate(2-) ⇌ N(6)-(1,2-dicarboxylatoethyl)-AMP(4-) in the intracellular. N6-(1,2-dicarboxyethyl)AMP AMP-lyase (fumarate-forming) (EC 4.3.2.2), encoded by MED152_01225.
- H2O + ATP + L-glutamine zwitterion + L-aspartate(1-) ⇌ H(+) + diphosphate(3-) + AMP + L-asparagine zwitterion + L-glutamate in the intracellular. L-aspartate:L-glutamine amido-ligase (AMP-forming) (EC 6.3.5.4), encoded by MED152_12394 or MED152_10900 or MED152_05820.
- NH4(+) + L-aspartate(1-) ⇌ L-asparagine zwitterion + H2O in the intracellular. L-Asparagine amidohydrolase (EC 3.5.1.1, 3.5.1.38, 3.5.5.4), encoded by MED152_10900 or MED152_12394.
- H(+) + diphosphate(3-) + AMP + L-asparagine zwitterion ⇌ NH4(+) + ATP + L-aspartate(1-) in the intracellular. L-aspartate:ammonia ligase (AMP-forming) (EC 6.3.1.1, 6.3.5.4), encoded by MED152_10900 or MED152_12394.
- D-aspartate(1-) ⇌ L-aspartate(1-) in the intracellular. aspartate racemase (EC 5.1.1.13), encoded by MED152_03670.
- oxaloacetate + L-glutamate ⇌ 2-oxoglutarate + L-aspartate(1-) in the intracellular. L-Aspartate:2-oxoglutarate aminotransferase (EC 2.6.1.1), encoded by MED152_03775 or MED152_06410.
- H(+) + 2-oxoglutarate + L-glutamine zwitterion + NADPH ⇌ NADP(+) + 2 L-glutamate in the intracellular. L-Glutamate:NADP+ oxidoreductase (transaminating) (EC 1.4.1.13), encoded by MED152_05820 or MED152_03775 or MED152_06410 or MED152_08660 or MED152_12394.
- H(+) + NADH(2-) + 2-oxoglutarate + L-glutamine zwitterion ⇌ NAD(+) + 2 L-glutamate in the intracellular. L-glutamate:NAD+ oxidoreductase (transaminating) (EC 1.4.1.14), encoded by MED152_05820 or MED152_03775 or MED152_06410 or MED152_08660 or MED152_12394.
- H2O + NADP(+) + L-glutamate ⇌ H(+) + NH4(+) + 2-oxoglutarate + NADPH in the intracellular. L-Glutamate:NADP+ oxidoreductase (deaminating) (EC 1.4.1.13, 1.4.1.2, 1.4.1.3, 1.4.1.4), encoded by MED152_08660 or MED152_03775 or MED152_05820 or MED152_06410.
- H2O + NAD(+) + L-glutamate ⇌ H(+) + NADH(2-) + NH4(+) + 2-oxoglutarate in the intracellular. L-glutamate:NAD+ oxidoreductase (deaminating) (EC 1.4.1.2, 1.4.1.3, 1.4.1.4), encoded by MED152_08660 or MED152_03775 or MED152_05820 or MED152_06410.
- pyruvate + L-glutamate ⇌ 2-oxoglutarate + L-alanine zwitterion in the intracellular. L-Alanine:2-oxoglutarate aminotransferase (EC 2.6.1.2), encoded by MED152_02295 or MED152_02380 or MED152_03775 or MED152_06410.
- H2O + L-alanine zwitterion + NAD(+) ⇌ H(+) + NADH(2-) + NH4(+) + pyruvate in the intracellular. L-Alanine:NAD+ oxidoreductase (deaminating) (EC 1.4.1.1), encoded by MED152_02295 or MED152_02380.
- 2 H(+) + NADH(2-) + succinate(2-) ⇌ 4-oxobutanoate + H2O + NAD(+) in the intracellular. Succinate-semialdehyde:NAD+ oxidoreductase (EC 1.2.1.16, 1.2.1.24), encoded by MED152_04445 or MED152_05510.
- 2 H2O + (S)-1-pyrroline-5-carboxylate + NAD(+) ⇌ H(+) + NADH(2-) + L-glutamate in the intracellular. (S)-1-pyrroline-5-carboxylate:NAD+ oxidoreductase (EC 1.5.1.-, 1.5.1.12), encoded by MED152_05970.
- H(+) + L-glutamine zwitterion + ADP + phosphate ⇌ NH4(+) + ATP + L-glutamate in the intracellular. L-Glutamate:ammonia ligase (ADP-forming) (EC 6.3.1.2), encoded by MED152_05920 or MED152_05925 or MED152_06390.
- H2O + L-glutamine zwitterion ⇌ NH4(+) + L-glutamate in the intracellular. L-Glutamine amidohydrolase (EC 1.4.1.13, 1.4.7.1, 3.5.1.2, 3.5.1.38, 4.3.3.6, 6.3.5.4, 6.3.5.5), encoded by MED152_06390 or MED152_05920 or MED152_05925.
- 2 H2O + (S)-1-pyrroline-5-carboxylate + NADP(+) ⇌ H(+) + NADPH + L-glutamate in the intracellular. (S)-1-pyrroline-5-carboxylate:NADP+ oxidoreductase (EC 1.5.1.12), encoded by MED152_05970.
- L-glutamine zwitterion + beta-D-fructofuranose 6-phosphate(2-) ⇌ 2-ammonio-2-deoxy-D-glucopyranose 6-phosphate(1-) + L-glutamate in the intracellular. L-glutamine:D-fructose-6-phosphate isomerase (deaminating) (EC 2.6.1.16), encoded by MED152_08215 or MED152_02315 or MED152_08485.
- 2 H(+) + succinate(2-) + NADPH ⇌ 4-oxobutanoate + H2O + NADP(+) in the intracellular. Succinate-semialdehyde:NADP+ oxidoreductase (EC 1.2.1.16, 1.2.1.79), encoded by MED152_04445 or MED152_05510.
- pyruvate + glycine ⇌ L-alanine zwitterion + glyoxylate in the intracellular. L-Alanine:glyoxylate aminotransferase (EC 2.6.1.44), encoded by MED152_02295 or MED152_02380.
- pyruvate + L-aspartate(1-) ⇌ L-alanine zwitterion + oxaloacetate in the intracellular. L-alanine:oxaloacetate aminotransferase (EC 2.6.1.12), encoded by MED152_02295 or MED152_02380.
- H(+) + diphosphate(3-) + AMP + (N(omega)-L-arginino)succinate(1-) ⇌ L-citrulline zwitterion + ATP + L-aspartate(1-) in the intracellular. L-Citrulline:L-aspartate ligase (AMP-forming) (EC 6.3.4.5), encoded by MED152_02620.
- L-argininium(1+) + fumarate(2-) ⇌ (N(omega)-L-arginino)succinate(1-) in the intracellular. 2-(Nomega-L-arginino)succinate arginine-lyase (fumarate-forming) (EC 4.3.2.1), encoded by MED152_02655.